One subsystem of AGORA2 Paraclostridium bifermentans Cbm, a genome-scale metabolic model of Paraclostridium bifermentans Cbm, version 2.01: 18 reactions and 7 genes.
Reactions are grouped by the subsystem they have in other AGORA2 strains.

- L-alanyl-L-aspartate + H2O <=> L-alanine + L-aspartate in the cytoplasm. Hydrolysis of L-alanyl-L-aspartate (EC 3.4.11.23), encoded by Paraclostridium_bifermentans_Cbm__.RAST.CDS.2069 or Paraclostridium_bifermentans_Cbm__.RAST.CDS.838 or Paraclostridium_bifermentans_Cbm__.RAST.CDS.1225 or Paraclostridium_bifermentans_Cbm__.RAST.CDS.52 or Paraclostridium_bifermentans_Cbm__.RAST.CDS.2858 or Paraclostridium_bifermentans_Cbm__.RAST.CDS.157 or Paraclostridium_bifermentans_Cbm__.RAST.CDS.2575.
- L-alanyl-L-glutamine + H2O <=> L-alanine + L-glutamine in the cytoplasm. Hydrolysis of L-alanyl-L-glutamine (EC 3.4.11.23), encoded by Paraclostridium_bifermentans_Cbm__.RAST.CDS.838 or Paraclostridium_bifermentans_Cbm__.RAST.CDS.2069 or Paraclostridium_bifermentans_Cbm__.RAST.CDS.1225 or Paraclostridium_bifermentans_Cbm__.RAST.CDS.52 or Paraclostridium_bifermentans_Cbm__.RAST.CDS.2858 or Paraclostridium_bifermentans_Cbm__.RAST.CDS.157 or Paraclostridium_bifermentans_Cbm__.RAST.CDS.2575.
- L-alanyl-L-glutamate + H2O <=> L-alanine + L-glutamate in the cytoplasm. Hydrolysis of L-alanyl-L-glutamate (EC 3.4.11.23), encoded by Paraclostridium_bifermentans_Cbm__.RAST.CDS.2069 or Paraclostridium_bifermentans_Cbm__.RAST.CDS.838 or Paraclostridium_bifermentans_Cbm__.RAST.CDS.1225 or Paraclostridium_bifermentans_Cbm__.RAST.CDS.52 or Paraclostridium_bifermentans_Cbm__.RAST.CDS.2858 or Paraclostridium_bifermentans_Cbm__.RAST.CDS.157 or Paraclostridium_bifermentans_Cbm__.RAST.CDS.2575.
- L-alanylglycine + H2O <=> L-alanine + Glycine in the cytoplasm. Hydrolysis of L-alanylglycine (EC 3.4.11.23), encoded by Paraclostridium_bifermentans_Cbm__.RAST.CDS.838 or Paraclostridium_bifermentans_Cbm__.RAST.CDS.2069 or Paraclostridium_bifermentans_Cbm__.RAST.CDS.1225 or Paraclostridium_bifermentans_Cbm__.RAST.CDS.157 or Paraclostridium_bifermentans_Cbm__.RAST.CDS.2858 or Paraclostridium_bifermentans_Cbm__.RAST.CDS.52 or Paraclostridium_bifermentans_Cbm__.RAST.CDS.2575.
- L-alanyl-L-histidine + H2O <=> L-alanine + L-histidine in the cytoplasm. Hydrolysis of L-alanyl-L-histidine (EC 3.4.11.23), encoded by Paraclostridium_bifermentans_Cbm__.RAST.CDS.2069 or Paraclostridium_bifermentans_Cbm__.RAST.CDS.838 or Paraclostridium_bifermentans_Cbm__.RAST.CDS.1225 or Paraclostridium_bifermentans_Cbm__.RAST.CDS.52 or Paraclostridium_bifermentans_Cbm__.RAST.CDS.2858 or Paraclostridium_bifermentans_Cbm__.RAST.CDS.157 or Paraclostridium_bifermentans_Cbm__.RAST.CDS.2575.
- L-alanyl-L-leucine + H2O <=> L-alanine + L-leucine in the cytoplasm. Hydrolysis of L-alanyl-L-leucine (EC 3.4.11.23), encoded by Paraclostridium_bifermentans_Cbm__.RAST.CDS.838 or Paraclostridium_bifermentans_Cbm__.RAST.CDS.2069 or Paraclostridium_bifermentans_Cbm__.RAST.CDS.1225 or Paraclostridium_bifermentans_Cbm__.RAST.CDS.2858 or Paraclostridium_bifermentans_Cbm__.RAST.CDS.52 or Paraclostridium_bifermentans_Cbm__.RAST.CDS.157 or Paraclostridium_bifermentans_Cbm__.RAST.CDS.2575.
- L-alanyl-L-threonine + H2O <=> L-alanine + L-threonine in the cytoplasm. Hydrolysis of L-alanyl-L-threonine (EC 3.4.11.23), encoded by Paraclostridium_bifermentans_Cbm__.RAST.CDS.838 or Paraclostridium_bifermentans_Cbm__.RAST.CDS.2069 or Paraclostridium_bifermentans_Cbm__.RAST.CDS.1225 or Paraclostridium_bifermentans_Cbm__.RAST.CDS.52 or Paraclostridium_bifermentans_Cbm__.RAST.CDS.2858 or Paraclostridium_bifermentans_Cbm__.RAST.CDS.157 or Paraclostridium_bifermentans_Cbm__.RAST.CDS.2575.
- H2O + L-methionyl-L-alanine <=> L-alanine + L-methionine in the cytoplasm. Hydrolysis of L-methionyl-L-alanine (EC 3.4.11.23), encoded by Paraclostridium_bifermentans_Cbm__.RAST.CDS.2069 or Paraclostridium_bifermentans_Cbm__.RAST.CDS.838 or Paraclostridium_bifermentans_Cbm__.RAST.CDS.1225 or Paraclostridium_bifermentans_Cbm__.RAST.CDS.52 or Paraclostridium_bifermentans_Cbm__.RAST.CDS.2858 or Paraclostridium_bifermentans_Cbm__.RAST.CDS.157 or Paraclostridium_bifermentans_Cbm__.RAST.CDS.2575.
- Glycyl-L-methionine + H2O <=> Glycine + L-methionine in the cytoplasm. Hydrolysis of Glycyl-L-methionine (EC 3.4.11.23), encoded by Paraclostridium_bifermentans_Cbm__.RAST.CDS.2069 or Paraclostridium_bifermentans_Cbm__.RAST.CDS.838 or Paraclostridium_bifermentans_Cbm__.RAST.CDS.1225 or Paraclostridium_bifermentans_Cbm__.RAST.CDS.157 or Paraclostridium_bifermentans_Cbm__.RAST.CDS.2858 or Paraclostridium_bifermentans_Cbm__.RAST.CDS.52 or Paraclostridium_bifermentans_Cbm__.RAST.CDS.2575.
- Glycyl-L-asparagine + H2O <=> L-asparagine + Glycine in the cytoplasm. Hydrolysis of Glycyl-L-asparagine (EC 3.4.11.23), encoded by Paraclostridium_bifermentans_Cbm__.RAST.CDS.2069 or Paraclostridium_bifermentans_Cbm__.RAST.CDS.838 or Paraclostridium_bifermentans_Cbm__.RAST.CDS.1225 or Paraclostridium_bifermentans_Cbm__.RAST.CDS.2858 or Paraclostridium_bifermentans_Cbm__.RAST.CDS.52 or Paraclostridium_bifermentans_Cbm__.RAST.CDS.157 or Paraclostridium_bifermentans_Cbm__.RAST.CDS.2575.
- Glycyl-L-aspartate + H2O <=> L-aspartate + Glycine in the cytoplasm. Hydrolysis of Glycyl-L-aspartate (EC 3.4.11.23), encoded by Paraclostridium_bifermentans_Cbm__.RAST.CDS.838 or Paraclostridium_bifermentans_Cbm__.RAST.CDS.2069 or Paraclostridium_bifermentans_Cbm__.RAST.CDS.1225 or Paraclostridium_bifermentans_Cbm__.RAST.CDS.157 or Paraclostridium_bifermentans_Cbm__.RAST.CDS.52 or Paraclostridium_bifermentans_Cbm__.RAST.CDS.2858 or Paraclostridium_bifermentans_Cbm__.RAST.CDS.2575.
- Glycyl-L-glutamine + H2O <=> L-glutamine + Glycine in the cytoplasm. Hydrolysis of Glycyl-L-glutamine (EC 3.4.11.23), encoded by Paraclostridium_bifermentans_Cbm__.RAST.CDS.2069 or Paraclostridium_bifermentans_Cbm__.RAST.CDS.838 or Paraclostridium_bifermentans_Cbm__.RAST.CDS.1225 or Paraclostridium_bifermentans_Cbm__.RAST.CDS.157 or Paraclostridium_bifermentans_Cbm__.RAST.CDS.2858 or Paraclostridium_bifermentans_Cbm__.RAST.CDS.52 or Paraclostridium_bifermentans_Cbm__.RAST.CDS.2575.
- Glycyl-L-glutamate + H2O <=> L-glutamate + Glycine in the cytoplasm. Hydrolysis of Glycyl-L-glutamate (EC 3.4.11.23), encoded by Paraclostridium_bifermentans_Cbm__.RAST.CDS.838 or Paraclostridium_bifermentans_Cbm__.RAST.CDS.2069 or Paraclostridium_bifermentans_Cbm__.RAST.CDS.1225 or Paraclostridium_bifermentans_Cbm__.RAST.CDS.157 or Paraclostridium_bifermentans_Cbm__.RAST.CDS.2858 or Paraclostridium_bifermentans_Cbm__.RAST.CDS.52 or Paraclostridium_bifermentans_Cbm__.RAST.CDS.2575.
- Glycylleucine + H2O <=> Glycine + L-leucine in the cytoplasm. Hydrolysis of Glycylleucine (EC 3.4.11.2), encoded by Paraclostridium_bifermentans_Cbm__.RAST.CDS.2069 or Paraclostridium_bifermentans_Cbm__.RAST.CDS.838 or Paraclostridium_bifermentans_Cbm__.RAST.CDS.1225 or Paraclostridium_bifermentans_Cbm__.RAST.CDS.157 or Paraclostridium_bifermentans_Cbm__.RAST.CDS.52 or Paraclostridium_bifermentans_Cbm__.RAST.CDS.2858 or Paraclostridium_bifermentans_Cbm__.RAST.CDS.2575.
- Glycylphenylalanine + H2O <=> Glycine + L-phenylalanine in the cytoplasm. Hydrolysis of Glycylphenylalanine (EC 3.4.11.2), encoded by Paraclostridium_bifermentans_Cbm__.RAST.CDS.2069 or Paraclostridium_bifermentans_Cbm__.RAST.CDS.838 or Paraclostridium_bifermentans_Cbm__.RAST.CDS.1225 or Paraclostridium_bifermentans_Cbm__.RAST.CDS.52 or Paraclostridium_bifermentans_Cbm__.RAST.CDS.2858 or Paraclostridium_bifermentans_Cbm__.RAST.CDS.157 or Paraclostridium_bifermentans_Cbm__.RAST.CDS.2575.
- Glycylproline + H2O <=> Glycine + L-proline in the cytoplasm. Hydrolysis of Prolylglycine (EC 3.4.13.18), encoded by Paraclostridium_bifermentans_Cbm__.RAST.CDS.2069 or Paraclostridium_bifermentans_Cbm__.RAST.CDS.838 or Paraclostridium_bifermentans_Cbm__.RAST.CDS.1225 or Paraclostridium_bifermentans_Cbm__.RAST.CDS.157 or Paraclostridium_bifermentans_Cbm__.RAST.CDS.2858 or Paraclostridium_bifermentans_Cbm__.RAST.CDS.52 or Paraclostridium_bifermentans_Cbm__.RAST.CDS.2575.
- Glycyl-L-tyrosine + H2O <=> Glycine + L-tyrosine in the cytoplasm. Hydrolysis of Glycyl-L-tyrosine (EC 3.4.11.23), encoded by Paraclostridium_bifermentans_Cbm__.RAST.CDS.2069 or Paraclostridium_bifermentans_Cbm__.RAST.CDS.838 or Paraclostridium_bifermentans_Cbm__.RAST.CDS.1225 or Paraclostridium_bifermentans_Cbm__.RAST.CDS.2858 or Paraclostridium_bifermentans_Cbm__.RAST.CDS.52 or Paraclostridium_bifermentans_Cbm__.RAST.CDS.157 or Paraclostridium_bifermentans_Cbm__.RAST.CDS.2575.
- Gly-Cys + H2O => L-cysteine + Glycine in the cytoplasm. Gly-Cys aminopeptidase, encoded by Paraclostridium_bifermentans_Cbm__.RAST.CDS.838 or Paraclostridium_bifermentans_Cbm__.RAST.CDS.2069 or Paraclostridium_bifermentans_Cbm__.RAST.CDS.1225 or Paraclostridium_bifermentans_Cbm__.RAST.CDS.2858 or Paraclostridium_bifermentans_Cbm__.RAST.CDS.52 or Paraclostridium_bifermentans_Cbm__.RAST.CDS.157 or Paraclostridium_bifermentans_Cbm__.RAST.CDS.2575.

Genes: Paraclostridium_bifermentans_Cbm__.RAST.CDS.2069, Paraclostridium_bifermentans_Cbm__.RAST.CDS.838, Paraclostridium_bifermentans_Cbm__.RAST.CDS.1225, Paraclostridium_bifermentans_Cbm__.RAST.CDS.52, Paraclostridium_bifermentans_Cbm__.RAST.CDS.2858, Paraclostridium_bifermentans_Cbm__.RAST.CDS.157, Paraclostridium_bifermentans_Cbm__.RAST.CDS.2575

Subsystem: Peptide metabolism